O-Antigen nucleotide sugar biosynthesis - Methylomonas paludis
KEGG pathway mpad00541
Organism: Methylomonas paludis (Prokaryotes > Bacteria > other Gammaproteobacteria > Methylomonas)
Genes are placed on KEGG's reference pathway by orthology. The organism may not use every step.
Class: Metabolism > Glycan biosynthesis and metabolism

## ADP-LDmanHep biosynthesis, sedoheptulose-7P => ADP-LDmanHep (module M00064, complete in this genome)
Step 1: Sedoheptulose 7-phosphate <=> D-glycero-beta-D-manno-Heptose 7-phosphate (R05645, EC 5.3.1.28). Catalysed by D-sedoheptulose 7-phosphate isomerase: KEF85_11820, KEF85_15985.
Step 2: D-glycero-beta-D-manno-Heptose 7-phosphate => D-glycero-beta-D-manno-Heptose 1,7-bisphosphate. ATP + D-glycero-beta-D-manno-Heptose 7-phosphate <=> ADP + D-glycero-beta-D-manno-Heptose 1,7-bisphosphate (R05646, EC 2.7.1.167). Catalysed by D-beta-D-heptose 7-phosphate kinase / D-beta-D-heptose 1-phosphate adenosyltransferase: rfaE1 (KEF85_11825).
Step 3: D-glycero-beta-D-manno-Heptose 1,7-bisphosphate => D-glycero-beta-D-manno-Heptose 1-phosphate. D-glycero-beta-D-manno-Heptose 1,7-bisphosphate + H2O <=> D-glycero-beta-D-manno-Heptose 1-phosphate + Orthophosphate (R05647, EC 3.1.3.82). Catalysed by D-glycero-D-manno-heptose 1,7-bisphosphate phosphatase: gmhB (KEF85_11930).
Step 4: D-glycero-beta-D-manno-Heptose 1-phosphate => ADP-D-glycero-beta-D-manno-heptose. ATP + D-glycero-beta-D-manno-Heptose 1-phosphate <=> Diphosphate + ADP-D-glycero-beta-D-manno-heptose (R05644, EC 2.7.7.70). Catalysed by D-beta-D-heptose 7-phosphate kinase / D-beta-D-heptose 1-phosphate adenosyltransferase: rfaE1.
Step 5: ADP-D-glycero-beta-D-manno-heptose <=> ADP-L-glycero-beta-D-manno-heptose (R05176, EC 5.1.3.20). Catalysed by ADP-L-glycero-D-manno-heptose 6-epimerase: rfaD (KEF85_11830).

## CMP-KDO biosynthesis, ribulose-5P => CMP-KDO (module M00063, complete in this genome)
Step 1: D-Ribulose 5-phosphate <=> D-Arabinose 5-phosphate. D-Arabinose 5-phosphate <=> D-Ribulose 5-phosphate (R01530, EC 5.3.1.13). Catalysed by arabinose-5-phosphate isomerase: KEF85_01355.
Step 2: D-Arabinose 5-phosphate => 3-Deoxy-D-manno-octulosonate 8-phosphate. 3-Deoxy-D-manno-octulosonate 8-phosphate + Orthophosphate <=> Phosphoenolpyruvate + D-Arabinose 5-phosphate + H2O (R03254, EC 2.5.1.55). Catalysed by 2-dehydro-3-deoxyphosphooctonate aldolase (KDO 8-P synthase): kdsA (KEF85_01675).
Step 3: 3-Deoxy-D-manno-octulosonate 8-phosphate => 3-Deoxy-D-manno-octulosonate. 3-Deoxy-D-manno-octulosonate 8-phosphate + H2O <=> 3-Deoxy-D-manno-octulosonate + Orthophosphate (R03350, EC 3.1.3.45). Catalysed by 3-deoxy-D-manno-octulosonate 8-phosphate phosphatase (KDO 8-P phosphatase): kdsC (KEF85_01360).
Step 4: 3-Deoxy-D-manno-octulosonate => CMP-3-deoxy-D-manno-octulosonate. CTP + 3-Deoxy-D-manno-octulosonate <=> Diphosphate + CMP-3-deoxy-D-manno-octulosonate (R03351, EC 2.7.7.38). Catalysed by 3-deoxy-manno-octulosonate cytidylyltransferase (CMP-KDO synthetase): kdsB (KEF85_03185).

## dTDP-L-Rha biosynthesis, Glc-1P => dTDP-L-Rha (module M00793, complete in this genome)
Step 1: D-Glucose 1-phosphate => dTDP-glucose. dTTP + D-Glucose 1-phosphate <=> Diphosphate + dTDP-glucose (R02328, EC 2.7.7.24). Catalysed by glucose-1-phosphate thymidylyltransferase: rfbA (KEF85_16140).
Step 2: dTDP-glucose => dTDP-4-oxo-6-deoxy-D-glucose. dTDP-glucose <=> dTDP-4-oxo-6-deoxy-D-glucose + H2O (R06513, EC 4.2.1.46). Catalysed by dTDP-glucose 4,6-dehydratase: rfbB (KEF85_16130).
Step 3: dTDP-4-oxo-6-deoxy-D-glucose <=> dTDP-4-dehydro-beta-L-rhamnose (R06514, EC 5.1.3.13). Catalysed by dTDP-4-dehydrorhamnose 3,5-epimerase: rfbC (KEF85_16145).
Step 4: dTDP-4-dehydro-beta-L-rhamnose => dTDP-L-rhamnose. dTDP-L-rhamnose + NADP+ <=> dTDP-4-dehydro-beta-L-rhamnose + NADPH + H+ (R02777, EC 1.1.1.133). Catalysed by dTDP-4-dehydrorhamnose reductase: rfbD (KEF85_16135).

## GDP-L-Fuc biosynthesis, GDP-Man => GDP-L-Fuc (module M01016, complete in this genome)
Step 1: GDP-mannose => GDP-4-dehydro-6-deoxy-D-mannose. GDP-mannose <=> GDP-4-dehydro-6-deoxy-D-mannose + H2O (R00888, EC 4.2.1.47). Catalysed by GDPmannose 4,6-dehydratase: gmd (KEF85_00515), gmd (KEF85_11845).
Step 2: GDP-4-dehydro-6-deoxy-D-mannose => GDP-L-fucose. GDP-L-fucose + NADP+ <=> GDP-4-dehydro-6-deoxy-D-mannose + NADPH + H+ (R05692, EC 1.1.1.271). Catalysed by GDP-L-fucose synthase: KEF85_00510.

## GDP-DDmanHep biosynthesis, sedoheptulose-7P => GDP-DDmanHep (module M01028, partly present)
Step 1: Sedoheptulose 7-phosphate <=> D-glycero-alpha-D-manno-Heptose 7-phosphate (R09769, EC 5.3.1.28). Catalysed by D-sedoheptulose 7-phosphate isomerase: KEF85_11820, KEF85_15985.
Step 2: D-glycero-alpha-D-manno-Heptose 7-phosphate => D-glycero-alpha-D-manno-Heptose 1,7-bisphosphate. Reaction R09770. No gene is listed for this step.
Step 3: D-glycero-alpha-D-manno-Heptose 1,7-bisphosphate => D-glycero-alpha-D-manno-Heptose 1-phosphate. D-glycero-alpha-D-manno-Heptose 1,7-bisphosphate + H2O <=> D-glycero-alpha-D-manno-Heptose 1-phosphate + Orthophosphate (R09771, EC 3.1.3.83). Catalysed by D-glycero-D-manno-heptose 1,7-bisphosphate phosphatase: gmhB.
Step 4: D-glycero-alpha-D-manno-Heptose 1-phosphate => GDP-D-glycero-alpha-D-manno-heptose. Reaction R09772. No gene is listed for this step.

## Further reactions
* UDP-glucose => UDP-glucuronate. UDP-glucose + H2O + 2 NAD+ <=> UDP-glucuronate + 2 NADH + 2 H+ (R00286, EC 1.1.1.22). Catalysed by UDPglucose 6-dehydrogenase: KEF85_00940, KEF85_01630.
* D-Mannose 1-phosphate <=> GDP-mannose. GTP + D-Mannose 1-phosphate <=> Diphosphate + GDP-mannose (R00885, EC 2.7.7.13). Catalysed by mannose-1-phosphate guanylyltransferase / mannose-6-phosphate isomerase: KEF85_09255.
* D-Glucose 1-phosphate <=> UDP-glucose. UTP + D-Glucose 1-phosphate <=> Diphosphate + UDP-glucose (R00289, EC 2.7.7.9). Catalysed by UTP--glucose-1-phosphate uridylyltransferase: galU (KEF85_03160).
* N-Acetyl-alpha-D-glucosamine 1-phosphate => UDP-N-acetyl-alpha-D-glucosamine. UTP + N-Acetyl-alpha-D-glucosamine 1-phosphate <=> Diphosphate + UDP-N-acetyl-alpha-D-glucosamine (R00416, EC 2.7.7.23). Catalysed by bifunctional UDP-N-acetylglucosamine pyrophosphorylase / glucosamine-1-phosphate N-acetyltransferase: glmU (KEF85_16230).

## Modules complete in this genome
* CMP-KDO biosynthesis, ribulose-5P => CMP-KDO (M00063)
* ADP-LDmanHep biosynthesis, sedoheptulose-7P => ADP-LDmanHep (M00064)
* dTDP-L-Rha biosynthesis, Glc-1P => dTDP-L-Rha (M00793)
* GDP-L-Fuc biosynthesis, GDP-Man => GDP-L-Fuc (M01016)
